Alternate Carbon Metabolism in Sphingomonas echinoides ATCC 14820
Subsystem of EMBL GEMs Sphingomonas echinoides ATCC 14820, a genome-scale metabolic model of Sphingomonas echinoides ATCC 14820. It holds 69 reactions and 54 genes.
The model file names no subsystems; reactions are grouped by the subsystem or pathway that their identifiers have in BiGG, VMH, KEGG or MetaCyc, so a group may be only a fragment of its pathway.

- H2O + 2-Hydroxyhepta-2-4-dienedioate => 2,4-Dihydroxyhept-2-enedioate in the cytosol. 2hh24dd hydratase, no gene assigned.
- 2,4-Dihydroxyhept-2-enedioate => Pyruvate + Succinic semialdehyde in the cytosol. 2,4-dihydroxyhept-2-ene-1,7-dioic acid aldolase (EC 4.1.2.52), no gene assigned.
- 2-Dehydro-3-deoxy-D-galactonate 6-phosphate <=> Glyceraldehyde 3-phosphate + Pyruvate in the cytosol. 2-dehydro-3-deoxy-6-phosphogalactonate aldolase (EC 4.1.2.55), encoded by WP_010402684.1.
- 5-Dehydro-D-gluconate + H+ + NADPH <=> D-Gluconate + NADP+ in the cytosol. 5-dehydro-D-gluconate reductase (EC 1.1.1.69), encoded by WP_010407142.1.
- ATP + D-Gluconate => 6-Phospho-D-gluconate + ADP + H+ in the cytosol. Gluconokinase (EC 2.7.1.12), encoded by WP_010402328.1.
- N-acetylmuramate 6-phosphate + H2O => N-Acetyl-D-glucosamine 6-phosphate + D-Lactate in the cytosol. N-acetylmuramate 6-phosphate hydrolase (EC 4.2.1.126), no gene assigned.
- N-Acetyl-D-glucosamine 6-phosphate + H2O => Acetate + D-Glucosamine 6-phosphate in the cytosol. N-acetylglucosamine-6-phosphate deacetylase (EC 3.5.1.25), encoded by WP_010406779.1.
- D-Glyceraldehyde + H+ + NADH <=> Glycerol + NAD+ in the cytosol. Alcohol dehydrogenase (glycerol) (EC 1.1.1.72), encoded by WP_010408353.1.
- ATP + Glycerol => ADP + Glycerol 3-phosphate + H+ in the cytosol. Glycerol kinase (EC 2.7.1.30), encoded by WP_010402560.1.
- Glycerol 3-phosphate + NADP+ <=> Dihydroxyacetone phosphate + H+ + NADPH in the cytosol. Glycerol-3-phosphate dehydrogenase (NADP) (EC 1.1.1.94), encoded by WP_010405912.1.
- NAD+ + Butanol <=> Butanal + H+ + NADH in the cytosol. Alcohol dehydrogenase (butanol) (EC 1.1.1, 1.1.1.-), encoded by WP_050810995.1.
- Acetaldehyde + H2O + NAD+ => Acetate + 2 H+ + NADH in the cytosol. Aldehyde dehydrogenase (acetaldehyde, NAD) (EC 1.2.1.5), encoded by WP_010404138.1 or WP_010406369.1.
- Acetaldehyde + H2O + NADP+ => Acetate + 2 H+ + NADPH in the cytosol. Aldehyde dehydrogenase (acetaldehyde, NADP) (EC 1.2.1.5), encoded by WP_010406369.1.
- H2O + NADP+ + Propanal => 2 H+ + NADPH + Propionate (n-C3:0) in the cytosol. Aldehyde dehydrogenase (propanal, NADP), encoded by WP_010406369.1.
- ATP + CoA + Propionate (n-C3:0) => ADP + Phosphate + Propanoyl-CoA in the cytosol. Acetate-CoA ligase (ADP-forming) (EC 6.2.1.13), encoded by WP_010406394.1.
- 2-Oxobutanoate + CoA + Ferredoxin (oxidized form 4:2) <=> CO2 + H+ + Propanoyl-CoA + Ferredoxin (reduced form 4:2) in the cytosol. Pyruvate synthase, no gene assigned.
- 4-Methyl-2-oxopentanoate + CoA + Ferredoxin (oxidized form 4:2) <=> CO2 + H+ + Isovaleryl-CoA + Ferredoxin (reduced form 4:2) in the cytosol. 4-methyl-2-oxopentaoate dehydrogenase (ferredoxin), no gene assigned.
- (S)-3-Methyl-2-oxopentanoate + CoA + Ferredoxin (oxidized form 4:2) <=> CO2 + H+ + 2-Methylbutanoyl-CoA + Ferredoxin (reduced form 4:2) in the cytosol. 3-methyl-2-oxopentanoate dehydrogenase (ferredoxin), no gene assigned.
- Propanoyl-CoA + Succinate => Propionate (n-C3:0) + Succinyl-CoA in the cytosol. Propanoyl-CoA: succinate CoA-transferase (EC 2.8.3.1), encoded by WP_010406954.1.
- ADP + Propanoyl phosphate <=> ATP + Propionate (n-C3:0) in the cytosol. Propionate kinase (EC 2.7.2.15), encoded by WP_010405667.1 or WP_040602140.1.
- Succinyl-CoA => (S)-Methylmalonyl-CoA in the cytosol. Methylmalonyl-CoA mutase, encoded by WP_010407312.1.
- (R)-Methylmalonyl-CoA <=> (S)-Methylmalonyl-CoA in the cytosol. Methylmalonyl-CoA epimerase (EC 5.1.99.1), encoded by WP_010402533.1 or WP_010407309.1.
- Succinyl-CoA => (R)-Methylmalonyl-CoA in the cytosol. Methylmalonyl-CoA mutase (EC 5.4.99.2), encoded by WP_010407312.1.
- Phosphate + Propanoyl-CoA => CoA + Propanoyl phosphate in the cytosol. Phosphate acetyltransferase (EC 2.3.1.8), no gene assigned.
- Allantoate + 2 H+ + 2 H2O => CO2 + 2 Ammonium + (-)-Ureidoglycolate in the cytosol. Allantoate amidohydrolase (EC 3.5.3.9), no gene assigned.
- D-Altronate => 2-Dehydro-3-deoxy-D-gluconate + H2O in the cytosol. Altronate hydrolase (EC 4.2.1.7), encoded by WP_010405173.1.
- 2-Dehydro-3-deoxy-D-gluconate + ATP => 2-Dehydro-3-deoxy-D-gluconate 6-phosphate + ADP + H+ in the cytosol. 2-dehydro-3-deoxygluconokinase (EC 2.7.1.45), encoded by WP_010405166.1.
- D Arabinose <=> D-Ribulose in the cytosol. L-fucose isomerase (EC 5.3.1.3), encoded by WP_029622952.1.
- L-Arabinose <=> L-Ribulose in the cytosol. L-arabinose isomerase (EC 5.3.1.4), no gene assigned.
- ATP + L-Ribulose => ADP + H+ + L-Ribulose 5-phosphate in the cytosol. L-ribulokinase (L-ribulose) (EC 2.7.1.16), no gene assigned.
- L-Ribulose 5-phosphate <=> D-Xylulose 5-phosphate in the cytosol. L-ribulose-phosphate 4-epimerase (EC 5.1.3.4), encoded by WP_010402529.1.
- H2O + Cyclic diguanosine monophosphate => H+ + 5-Phosphoguanylyl(3->5)guanosine in the cytosol. 3,5-cyclic-nucleotide phosphodiesterase, encoded by WP_010404045.1 or WP_010405457.1 or WP_010406551.1 or WP_010407417.1 or WP_029623038.1.
- Formyl-CoA + Oxalate <=> Formate + Oxalyl-CoA in the cytosol. Formyl-CoA Transferase (EC 2.8.3.16), encoded by WP_010408382.1.
- ATP + D-Fructose 1-phosphate => ADP + D-Fructose 1,6-bisphosphate + H+ in the cytosol. Fructose-1-phosphate kinase (EC 2.7.1.56), no gene assigned.
- D-Galactonate => 2-Dehydro-3-deoxy-D-galactonate + H2O in the cytosol. Galactonate dehydratase (EC 4.2.1.6), encoded by WP_010402684.1 or WP_010404896.1.
- 2-Dehydro-3-deoxy-D-galactonate + ATP => 2-Dehydro-3-deoxy-D-galactonate 6-phosphate + ADP + H+ in the cytosol. 2-dehydro-3-deoxygalactonokinase (EC 2.7.1.58), encoded by WP_086010561.1.
- D-Glucuronate <=> D-Fructuronate in the cytosol. Glucuronate isomerase (D-glucuronate) (EC 5.3.1.12), encoded by WP_010405170.1.
- D-Mannonate + NAD+ <=> D-Fructuronate + H+ + NADH in the cytosol. Mannonate oxidoreductase (EC 1.1.1.57), encoded by WP_010405175.1.
- D-Galacturonate <=> D-Tagaturonate in the cytosol. Glucuronate isomerase (D-galacturonate) (EC 5.3.1.12), encoded by WP_010405170.1.
- D-Altronate + NAD+ <=> H+ + NADH + D-Tagaturonate in the cytosol. Tagaturonate reductase (EC 1.1.1.58), no gene assigned.
- ATP + D-Mannose => ADP + H+ + D-Mannose 6-phosphate in the cytosol. Hexokinase (D-mannose:ATP) (EC 2.7.1.7), no gene assigned.
- D-Mannose 6-phosphate <=> D-Fructose 6-phosphate in the cytosol. Mannose-6-phosphate isomerase (EC 5.3.1.8), encoded by WP_010404237.1.
- D-Mannose 1-phosphate <=> D-Mannose 6-phosphate in the cytosol. Phosphomannomutase (EC 5.4.2.8), encoded by WP_010405618.1 or WP_010406115.1.
- H+ + Hydroxypyruvate + NADH => (R)-Glycerate + NAD+ in the cytosol. Hydroxypyruvate reductase (NADH) (EC 1.1.1.81), encoded by WP_010404778.1 or WP_029622388.1.
- H2O + Lactose => D-Galactose + D-Glucose in the cytosol. B-galactosidase (EC 3.2.1.23), encoded by WP_010402248.1 or WP_010402314.1 or WP_010406774.1.
- ATP + D-Galactose <=> ADP + Alpha-D-Galactose 1-phosphate + H+ in the cytosol. Galactokinase (EC 2.7.1.6), no gene assigned.
- Alpha-D-Galactose 1-phosphate + UDPglucose <=> D-Glucose 1-phosphate + UDPgalactose in the cytosol. UDPglucose--hexose-1-phosphate uridylyltransferase (EC 2.7.7.12), no gene assigned.
- D-Glucose 1-phosphate <=> D-Glucose 6-phosphate in the cytosol. Phosphoglucomutase (EC 5.4.2.5), encoded by WP_010405932.1.
- UDPglucose <=> UDPgalactose in the cytosol. UDPglucose 4-epimerase (EC 5.1.3.2), encoded by WP_010405367.1 or WP_010406183.1 or WP_083834134.1.
- D-Glucose <=> D-Fructose in the cytosol. Xylose isomerase (EC 5.3.1.5), encoded by WP_010406610.1.
- ATP + D-Fructose => ADP + D-Fructose 6-phosphate + H+ in the cytosol. Hexokinase (D-fructose:ATP) (EC 2.7.1.4), encoded by WP_010406420.1 or WP_010407331.1 or WP_083834129.1.
- H2O + Lactose => D-Galactose + D-Glucose in the periplasm. B-galactosidase (EC 3.2.1.23), encoded by WP_010402314.1 or WP_010408371.1.
- H2O + L-Lactaldehyde + NAD+ => 2 H+ + L-Lactate + NADH in the cytosol. Lactaldehyde dehydrogenase (EC 1.2.1.22), encoded by WP_010406369.1 or WP_010408353.1.
- H+ + L-Lactaldehyde + NADH <=> (S)-Propane-1,2-diol + NAD+ in the cytosol. Lacaldehyde reductase (S-propane-1,2-diol forming) (EC 1.1.1.77), no gene assigned.
- D-Malate + NAD+ => CO2 + NADH + Pyruvate in the cytosol. Malate decarboxylating oxidoreductase (decarboxylating) (EC 1.1.1.83), no gene assigned.
- 2-Methylcitrate => Cis-2-Methylaconitate + H2O in the cytosol. 2-methylcitrate dehydratase (EC 4.2.1.79), no gene assigned.
- Cis-2-Methylaconitate + H2O <=> Methylisocitrate in the cytosol. 2-methylisocitrate dehydratase (EC 4.2.1.99), encoded by WP_010403530.1.
- H2O + Maltoheptaose => D-Glucose + Maltohexaose in the cytosol. Maltodextrin glucosidase (maltoheptaose) (EC 3.2.1.20), encoded by WP_010404958.1.
- H2O + Maltohexaose => D-Glucose + Maltopentaose in the cytosol. Maltodextrin glucosidase (maltohexaose) (EC 3.2.1.20), encoded by WP_010404958.1.
- H2O + Maltopentaose => D-Glucose + Maltotetraose in the cytosol. Maltodextrin glucosidase (maltopentaose) (EC 3.2.1.74), encoded by WP_010404958.1.
- H2O + Maltotetraose => D-Glucose + Maltotriose in the cytosol. Maltodextrin glucosidase (maltotetraose), encoded by WP_010404958.1.
- H2O + Maltotriose => D-Glucose + Maltose in the cytosol. Maltodextrin glucosidase (maltotriose) (EC 3.2.1.20), encoded by WP_010404958.1.
- Trehalose <=> Maltose in the cytosol. Maltose trehalose isomerase (EC 5.4.99.16), encoded by WP_010402299.1.
- D-Mannonate => 2-Dehydro-3-deoxy-D-gluconate + H2O in the cytosol. D-mannonate hydrolyase (EC 4.2.1.8), no gene assigned.
- 2-Phosphoglycolate + H2O => Glycolate + Phosphate in the cytosol. Phosphoglycolate phosphatase (EC 3.1.3.18), encoded by WP_010403099.1 or WP_029622490.1.
- H2O + Sucrose => D-Fructose + D-Glucose in the cytosol. Sucrose hydrolyzing enzyme (EC 3.2.1.48), encoded by WP_010404958.1.
- H2O + Alpha,alpha'-Trehalose 6-phosphate => Phosphate + Trehalose in the cytosol. Trehalose-phosphatase (EC 3.1.3.12), encoded by WP_040602140.1.
- D-Xylose <=> D-Xylulose in the cytosol. Xylose isomerase (EC 5.3.1.5), encoded by WP_010406610.1.
- ATP + D-Xylulose => ADP + H+ + D-Xylulose 5-phosphate in the cytosol. Xylulokinase (EC 2.7.1.17), encoded by WP_010406609.1.